Organism: Rattus norvegicus (translated from human by orthology)
Evidence: text mining, prediction, high-throughput screens or automatic expansion of pathway diagrams; not curated as such by hand

Text-mined or predicted regulation:
- Rbpj induces transcription of [this gene product] [ExTRI; PMID 15710417]
- Transcription factors without a cited paper, each regulates transcription of [this gene product]: A0A8I5ZMQ8, Esr1, Ets1, Fos, Foxa1, Hnf4a, Prdm14, Tfap2c [PAZAR, DoRothEA confidence D]; E2f4, Tp53 [ARACNe-GTEx, PAZAR, DoRothEA confidence D]; Gata3 [JASPAR, PAZAR, DoRothEA confidence C]; Snapc4 [ARACNe-GTEx, ReMap, DoRothEA confidence C]

Target: Elac2
Identifier: A0A8I6AHK2